Benzoate degradation - Rhizobium rhizogenes K84
KEGG pathway ara00362
Organism: Rhizobium rhizogenes K84 (Prokaryotes > Bacteria > Alphaproteobacteria > Rhizobium)
Genes are placed on KEGG's reference pathway by orthology. The organism may not use every step.
Class: Metabolism > Xenobiotics biodegradation and metabolism

Catechol ortho-cleavage, catechol => 3-oxoadipate (module M00568, complete in this genome):
(1) Catechol => cis,cis-Muconate. Catechol + Oxygen <=> cis,cis-Muconate (R00817, EC 1.13.11.1). Catalysed by catechol 1,2-dioxygenase: catA (Arad_12211).
(2) cis,cis-Muconate <=> (S)-5-Oxo-2,5-dihydrofuran-2-acetate (R06989, EC 5.5.1.1). Catalysed by muconate cycloisomerase: Arad_12213.
(3) (S)-5-Oxo-2,5-dihydrofuran-2-acetate <=> 2-Oxo-2,3-dihydrofuran-5-acetate (R06990, EC 5.3.3.4). Catalysed by muconolactone D-isomerase: Arad_12212.
(4) 2-Oxo-2,3-dihydrofuran-5-acetate => 3-Oxoadipate. 2-Oxo-2,3-dihydrofuran-5-acetate + H2O <=> 3-Oxoadipate (R02991, EC 3.1.1.24). Catalysed by 3-oxoadipate enol-lactonase: pcaD (Arad_12199), pcaD (Arad_12413), pcaD (Arad_9500).

Further reactions:
* Cyclohexane-1-carboxylate => trans-4-Hydroxycyclohexanecarboxylate. Cyclohexane-1-carboxylate + 2 Reduced ferredoxin + Oxygen + 2 H+ <=> trans-4-Hydroxycyclohexanecarboxylate + 2 Oxidized ferredoxin + H2O (R13327, EC 1.14.15.40). Catalysed by 3-phenylpropionate/trans-cinnamate dioxygenase ferredoxin reductase component: Arad_1563, mocFe (Arad_9582); ferredoxin, 2Fe-2S: fdx (Arad_2639).
* Catechol => 2-Hydroxymuconate semialdehyde. Catechol + Oxygen <=> 2-Hydroxymuconate semialdehyde (R00816, EC 1.13.11.2). Catalysed by catechol 2,3-dioxygenase: Arad_12314; catechol 2,3-dioxygenase: Arad_12239, Arad_1461.
* 2-Hydroxy-2,4-pentadienoate => 4-Hydroxy-2-oxopentanoate. 2-Hydroxy-2,4-pentadienoate + H2O <=> 4-Hydroxy-2-oxopentanoate (R02601, EC 4.2.1.80). Catalysed by 2-keto-4-pentenoate hydratase: Arad_7264.
* 4-Hydroxy-2-oxopentanoate => Acetaldehyde + Pyruvate. Acetaldehyde + Pyruvate <=> 4-Hydroxy-2-oxopentanoate (R00750, EC 4.1.3.39). Catalysed by 4-hydroxy 2-oxovalerate aldolase: Arad_7255.
* Acetaldehyde <=> Acetyl-CoA. Acetaldehyde + CoA + NAD+ <=> Acetyl-CoA + NADH + H+ (R00228, EC 1.2.1.10). Catalysed by acetaldehyde dehydrogenase: Arad_7256.
* 2-Hydroxymuconate semialdehyde => 2-Hydroxymuconate. 2-Hydroxymuconate semialdehyde + NAD+ + H2O <=> 2-Hydroxymuconate + NADH + H+ (R02762, EC 1.2.1.85). Catalysed by aminomuconate-semialdehyde/2-hydroxymuconate-6-semialdehyde dehydrogenase: betB (Arad_7263).
* 2-Hydroxymuconate <=> gamma-Oxalocrotonate (R03966, EC 5.3.2.6). Catalysed by 4-oxalocrotonate tautomerase: Arad_12163, Arad_4160.
* gamma-Oxalocrotonate => 2-Hydroxy-2,4-pentadienoate. gamma-Oxalocrotonate <=> 2-Hydroxy-2,4-pentadienoate + CO2 (R02602, EC 4.1.1.77). Catalysed by 2-oxo-3-hexenedioate decarboxylase: Arad_7266.
* Benzene-1,2,4-triol => 3-Hydroxy-cis,cis-muconate. Benzene-1,2,4-triol + Oxygen <=> 3-Hydroxy-cis,cis-muconate (R04061, EC 1.13.11.37). Catalysed by hydroxyquinol 1,2-dioxygenase: Arad_7159.
* 2-Maleylacetate => 3-Oxoadipate. 3-Oxoadipate + NAD+ <=> 2-Maleylacetate + NADH + H+ (R02988, EC 1.3.1.32). Catalysed by maleylacetate reductase: Arad_7158.
* 3-Oxoadipate => 3-Oxoadipyl-CoA. Succinyl-CoA + 3-Oxoadipate <=> Succinate + 3-Oxoadipyl-CoA (R02990, EC 2.8.3.6). Catalysed by 3-oxoadipate CoA-transferase, alpha subunit: pcaI (Arad_9494); 3-oxoadipate CoA-transferase, beta subunit: pcaJ (Arad_9491).
* 3-Oxoadipyl-CoA => Succinyl-CoA + Acetyl-CoA. Succinyl-CoA + Acetyl-CoA <=> CoA + 3-Oxoadipyl-CoA (R00829, EC 2.3.1.174). Catalysed by 3-oxoadipyl-CoA thiolase: pcaF (Arad_9490).
* 2-Maleylacetate => 3-Oxoadipate. 3-Oxoadipate + NADP+ <=> 2-Maleylacetate + NADPH + H+ (R02989, EC 1.3.1.32). Catalysed by maleylacetate reductase: Arad_7158.
* 3,4-Dihydroxybenzoate => 3-Carboxy-cis,cis-muconate. 3,4-Dihydroxybenzoate + Oxygen <=> 3-Carboxy-cis,cis-muconate (R01631, EC 1.13.11.3). Catalysed by protocatechuate 3,4-dioxygenase, alpha subunit: pcaG (Arad_9504); protocatechuate 3,4-dioxygenase, beta subunit: pcaH (Arad_9503).
* 3-Carboxy-cis,cis-muconate => 2-Carboxy-2,5-dihydro-5-oxofuran-2-acetate. 2-Carboxy-2,5-dihydro-5-oxofuran-2-acetate <=> 3-Carboxy-cis,cis-muconate (R03307, EC 5.5.1.2). Catalysed by 3-carboxy-cis,cis-muconate cycloisomerase: pcaB (Arad_9505).
* 2-Carboxy-2,5-dihydro-5-oxofuran-2-acetate <=> 2-Oxo-2,3-dihydrofuran-5-acetate. 2-Carboxy-2,5-dihydro-5-oxofuran-2-acetate <=> 2-Oxo-2,3-dihydrofuran-5-acetate + CO2 (R03470, EC 4.1.1.44). Catalysed by 4-carboxymuconolactone decarboxylase: pcaCd1 (Arad_7430), pcaC (Arad_9502).
* Parapyruvate => Pyruvate. Parapyruvate <=> 2 Pyruvate (R00008, EC 4.1.3.17). Catalysed by 4-hydroxy-4-methyl-2-oxoglutarate aldolase: ligK (Arad_2915), Arad_7233, Arad_7357, menG (Arad_7492).
* 4-Hydroxybenzoate <=> 3,4-Dihydroxybenzoate. 4-Hydroxybenzoate + Oxygen + NADPH + H+ <=> 3,4-Dihydroxybenzoate + NADP+ + H2O (R01298, EC 1.14.13.2). Catalysed by p-hydroxybenzoate 3-monooxygenase: pobA (Arad_9498).
* 3-Hydroxypimeloyl-CoA => 3-Oxopimeloyl-CoA. 3-Hydroxypimeloyl-CoA + NAD+ <=> 3-Oxopimeloyl-CoA + NADH + H+ (R05305, EC 1.1.1.35). Catalysed by 3-hydroxyacyl-CoA dehydrogenase / enoyl-CoA hydratase / 3-hydroxybutyryl-CoA epimerase: fadB2 (Arad_0816).
* Glutaryl-CoA => Crotonoyl-CoA. Glutaryl-CoA + Electron-transferring flavoprotein <=> Crotonoyl-CoA + Reduced electron-transferring flavoprotein + CO2 (R02488, EC 1.3.8.6). Catalysed by glutaryl-CoA dehydrogenase: gcdH (Arad_8277).
* Crotonoyl-CoA => (S)-3-Hydroxybutanoyl-CoA. (S)-3-Hydroxybutanoyl-CoA <=> Crotonoyl-CoA + H2O (R03026, EC 4.2.1.17). Catalysed by enoyl-CoA hydratase: fadB1 (Arad_0598); 3-hydroxyacyl-CoA dehydrogenase / enoyl-CoA hydratase / 3-hydroxybutyryl-CoA epimerase: fadB2.
* (S)-3-Hydroxybutanoyl-CoA => Acetoacetyl-CoA. (S)-3-Hydroxybutanoyl-CoA + NADP+ <=> Acetoacetyl-CoA + NADPH + H+ (R01976, EC 1.1.1.157). Catalysed by 3-hydroxybutyryl-CoA dehydrogenase: hbdA (Arad_4195), hbdA (Arad_8405).
* Acetoacetyl-CoA => Acetyl-CoA. 2 Acetyl-CoA <=> CoA + Acetoacetyl-CoA (R00238, EC 2.3.1.9). Catalysed by acetyl-CoA C-acetyltransferase: fadA (Arad_0815), Arad_4554, phbAch (Arad_4682).
* 2,3-Dihydroxybenzoate => 3-Carboxy-2-hydroxymuconate semialdehyde. 2,3-Dihydroxybenzoate + Oxygen <=> 3-Carboxy-2-hydroxymuconate semialdehyde (R01507, EC 1.13.11.14). Catalysed by 2,3-dihydroxy-p-cumate/2,3-dihydroxybenzoate 3,4-dioxygenase: Arad_7267, Arad_7268.
* 3-Carboxy-2-hydroxymuconate semialdehyde => 2-Hydroxymuconate semialdehyde. 2-Hydroxymuconate semialdehyde + CO2 <=> 3-Carboxy-2-hydroxymuconate semialdehyde (R02763, EC 4.1.1.-). Catalysed by HCOMODA/2-hydroxy-3-carboxy-muconic semialdehyde decarboxylase: Arad_7270.
* 2-Pyrone-4,6-dicarboxylate => (1E)-4-Oxobut-1-ene-1,2,4-tricarboxylate. 2-Pyrone-4,6-dicarboxylate + H2O <=> (1E)-4-Oxobut-1-ene-1,2,4-tricarboxylate (R04277, EC 3.1.1.57). Catalysed by 2-pyrone-4,6-dicarboxylate lactonase: Arad_8733.
* (1E)-4-Oxobut-1-ene-1,2,4-tricarboxylate => 4-Carboxy-4-hydroxy-2-oxoadipate. 4-Carboxy-4-hydroxy-2-oxoadipate <=> (1E)-4-Oxobut-1-ene-1,2,4-tricarboxylate + H2O (R04478, EC 4.2.1.83). Catalysed by 4-oxalomesaconate hydratase: Arad_2918.
* 4-Carboxy-4-hydroxy-2-oxoadipate <=> Oxaloacetate + Pyruvate (R00350, EC 4.1.3.17). Catalysed by 4-hydroxy-4-methyl-2-oxoglutarate aldolase: ligK, Arad_7233, Arad_7357, menG.
* (1E)-4-Oxobut-1-ene-1,2,4-tricarboxylate <=> (1E,3E)-4-Hydroxybuta-1,3-diene-1,2,4-tricarboxylate (R07839, EC 5.3.2.8). Catalysed by 4-oxalomesaconate tautomerase: Arad_2914.
* 3-Sulfocatechol => 2-Hydroxymuconate. 3-Sulfocatechol + Oxygen + H2O <=> 2-Hydroxymuconate + Sulfite (R07795, EC 1.13.11.2). Catalysed by catechol 2,3-dioxygenase: Arad_12314; catechol 2,3-dioxygenase: Arad_12239, Arad_1461.
* Benzoate => (1R,6S)-1,6-Dihydroxycyclohexa-2,4-diene-1-carboxylate. Benzoate + NADH + H+ + Oxygen <=> (1R,6S)-1,6-Dihydroxycyclohexa-2,4-diene-1-carboxylate + NAD+ (R05621, EC 1.14.12.10). Catalysed by benzoate/toluate 1,2-dioxygenase subunit alpha: Arad_12209; benzoate/toluate 1,2-dioxygenase subunit beta: Arad_12208; benzoate/toluate 1,2-dioxygenase reductase component: Arad_12207.
* (1R,6S)-1,6-Dihydroxycyclohexa-2,4-diene-1-carboxylate => Catechol. (1R,6S)-1,6-Dihydroxycyclohexa-2,4-diene-1-carboxylate + NAD+ <=> Catechol + NADH + CO2 + H+ (R00813, EC 1.3.1.25). Catalysed by dihydroxycyclohexadiene carboxylate dehydrogenase: Arad_12206.
* Benzoate => (1R,6S)-1,6-Dihydroxycyclohexa-2,4-diene-1-carboxylate. Benzoate + NADPH + H+ + Oxygen <=> (1R,6S)-1,6-Dihydroxycyclohexa-2,4-diene-1-carboxylate + NADP+ (R05622, EC 1.14.12.10). Catalysed by benzoate/toluate 1,2-dioxygenase subunit alpha: Arad_12209; benzoate/toluate 1,2-dioxygenase subunit beta: Arad_12208; benzoate/toluate 1,2-dioxygenase reductase component: Arad_12207.
* 2,6-Dihydroxybenzoate => Resorcinol. 2,6-Dihydroxybenzoate <=> Resorcinol + CO2 (R11353, EC 4.1.1.103). Catalysed by gamma-resorcylate decarboxylase: Arad_7160.
* Resorcinol => Benzene-1,2,4-triol. Resorcinol + FADH2 + Oxygen <=> Benzene-1,2,4-triol + FAD + H2O (R11348, EC 1.14.14.27). Catalysed by resorcinol 4-hydroxylase (FADH2): Arad_7161.

Modules complete in this genome:
* Benzoate degradation, benzoate => catechol / methylbenzoate => methylcatechol (M00551)
* Catechol ortho-cleavage, catechol => 3-oxoadipate (M00568)
* Catechol meta-cleavage, catechol => acetyl-CoA / 4-methylcatechol => propanoyl-CoA (M00569)
